A KEGG organism pathway
Organism: Metabacillus sediminis (Prokaryotes > Bacteria > Bacilli > Metabacillus)
Projected from a reference pathway through KEGG orthologs, so not all of it need apply to this organism.
Only part of this genome's gene assignments is listed here.

[Reaction sequence 1 (genes listed for only part of it)]
(1) Oxaloacetate => Phosphoenolpyruvate. ATP + Oxaloacetate <=> ADP + Phosphoenolpyruvate + CO2 (R00341, EC 4.1.1.49). Catalysed by phosphoenolpyruvate carboxykinase (ATP): pckA (WCV65_16005).
(2) Phosphoenolpyruvate <=> 2-Phospho-D-glycerate. 2-Phospho-D-glycerate <=> Phosphoenolpyruvate + H2O (R00658, EC 4.2.1.11). Catalysed by enolase 1/2/3: eno (WCV65_18065).
(3) 2-Phospho-D-glycerate <=> 3-Phospho-D-glycerate (R01518, EC 5.4.2.11, 5.4.2.12). Catalysed by 2,3-bisphosphoglycerate-dependent phosphoglycerate mutase: WCV65_03645; 2,3-bisphosphoglycerate-independent phosphoglycerate mutase: gpmI (WCV65_18070).
(4) 3-Phospho-D-glycerate <=> 3-Phospho-D-glyceroyl phosphate. Reaction R01512.
(5) 3-Phospho-D-glyceroyl phosphate <=> D-Glyceraldehyde 3-phosphate. D-Glyceraldehyde 3-phosphate + Orthophosphate + NAD+ <=> 3-Phospho-D-glyceroyl phosphate + NADH + H+ (R01061, EC 1.2.1.12). Catalysed by glyceraldehyde 3-phosphate dehydrogenase (phosphorylating): gap (WCV65_18085).
(6) D-Glyceraldehyde 3-phosphate <=> Glycerone phosphate (R01015, EC 5.3.1.1). Catalysed by triosephosphate isomerase (TIM): tpiA (WCV65_18075).
(7) Glycerone phosphate + D-Glyceraldehyde 3-phosphate <=> D-Fructose 1,6-bisphosphate. D-Fructose 1,6-bisphosphate <=> Glycerone phosphate + D-Glyceraldehyde 3-phosphate (R01068, EC 4.1.2.13). Catalysed by fructose-bisphosphate aldolase, class II: WCV65_19985.
(8) D-Fructose 1,6-bisphosphate => D-Fructose 6-phosphate. D-Fructose 1,6-bisphosphate + H2O <=> D-Fructose 6-phosphate + Orthophosphate (R00762, EC 3.1.3.11). Catalysed by fructose-1,6-bisphosphatase II: glpX (WCV65_19970).

[Reaction sequence 2 (genes listed for only part of it)]
(1) alpha-D-Glucose => alpha-D-Glucose 6-phosphate. ATP + alpha-D-Glucose <=> ADP + alpha-D-Glucose 6-phosphate (R01786, EC 2.7.1.2). Catalysed by glucokinase: WCV65_13470.
(2) alpha-D-Glucose 6-phosphate <=> D-Fructose 6-phosphate. Reaction R13199.
(3) D-Fructose 6-phosphate => D-Fructose 1,6-bisphosphate. ATP + D-Fructose 6-phosphate <=> ADP + D-Fructose 1,6-bisphosphate (R00756, EC 2.7.1.11). Catalysed by 6-phosphofructokinase 1: pfkA (WCV65_07950), pfkA (WCV65_15035).
(4) D-Fructose 1,6-bisphosphate <=> Glycerone phosphate + D-Glyceraldehyde 3-phosphate. Reaction R01068 (WCV65_19985), as in step 7 of reaction sequence 1.
(5) Glycerone phosphate <=> D-Glyceraldehyde 3-phosphate. Reaction R01015 (tpiA), as in step 6 of reaction sequence 1.
(6) D-Glyceraldehyde 3-phosphate <=> 3-Phospho-D-glyceroyl phosphate. Reaction R01061 (gap), as in step 5 of reaction sequence 1.
(7) 3-Phospho-D-glyceroyl phosphate <=> 3-Phospho-D-glycerate. Reaction R01512.
(8) 3-Phospho-D-glycerate <=> 2-Phospho-D-glycerate. Reaction R01518 (WCV65_03645, gpmI), as in step 3 of reaction sequence 1.
(9) 2-Phospho-D-glycerate <=> Phosphoenolpyruvate. Reaction R00658 (eno), as in step 2 of reaction sequence 1.
(10) Phosphoenolpyruvate => Pyruvate. Reaction R00200.

[Further reactions]
Pyruvate + Thiamin diphosphate => 2-(alpha-Hydroxyethyl)thiamine diphosphate. Pyruvate + Thiamin diphosphate <=> 2-(alpha-Hydroxyethyl)thiamine diphosphate + CO2 (R00014, EC 1.2.4.1). Catalysed by pyruvate dehydrogenase E1 component subunit alpha: pdhA (WCV65_02095), pdhA (WCV65_08980); pyruvate dehydrogenase E1 component subunit beta: WCV65_08985.
2-(alpha-Hydroxyethyl)thiamine diphosphate + Enzyme N6-(lipoyl)lysine <=> [Dihydrolipoyllysine-residue acetyltransferase] S-acetyldihydrolipoyllysine + Thiamin diphosphate (R03270, EC 1.2.4.1). Catalysed by pyruvate dehydrogenase E1 component subunit alpha: pdhA; pyruvate dehydrogenase E1 component subunit beta: WCV65_08985.
Enzyme N6-(dihydrolipoyl)lysine <=> Enzyme N6-(lipoyl)lysine. Enzyme N6-(dihydrolipoyl)lysine + NAD+ <=> Enzyme N6-(lipoyl)lysine + NADH + H+ (R07618, EC 1.8.1.4). Catalysed by dihydrolipoyl dehydrogenase: lpdA (WCV65_08995).
beta-D-Glucose => beta-D-Glucose 6-phosphate. ATP + beta-D-Glucose <=> ADP + beta-D-Glucose 6-phosphate (R01600, EC 2.7.1.2). Catalysed by glucokinase: WCV65_13470.
Acetate => Acetyl-CoA. ATP + Acetate + CoA <=> AMP + Diphosphate + Acetyl-CoA (R00235, EC 6.2.1.1). Catalysed by acetyl-CoA synthetase: acsA (WCV65_15350).
Acetaldehyde <=> Acetate. Acetaldehyde + NAD+ + H2O <=> Acetate + NADH + H+ (R00710, EC 1.2.1.3). Catalysed by aldehyde dehydrogenase (NAD+): WCV65_02040, WCV65_05670.
Acetaldehyde <=> Acetate. Acetaldehyde + NADP+ + H2O <=> Acetate + NADPH + H+ (R00711, EC 1.2.1.-). Catalysed by aldehyde dehydrogenase: adh (WCV65_20410).
D-Glucose => alpha-D-Glucose 6-phosphate. Protein N(pi)-phospho-L-histidine + D-Glucose <=> Protein histidine + alpha-D-Glucose 6-phosphate (R02738, EC 2.7.1.199). Catalysed by sugar PTS system EIIA component: WCV65_11925; glucose PTS system EIICBA or EIICB component: ptsG (WCV65_08015).
Salicin => Salicin 6-phosphate. Protein N(pi)-phospho-L-histidine + Salicin <=> Protein histidine + Salicin 6-phosphate (R04394, EC 2.7.1.-). Catalysed by sugar PTS system EIIA component: WCV65_11925.
Arbutin => Arbutin 6-phosphate. Protein N(pi)-phospho-L-histidine + Arbutin <=> Protein histidine + Arbutin 6-phosphate (R05132, EC 2.7.1.-). Catalysed by sugar PTS system EIIA component: WCV65_11925.

The pathway described above: Glycolysis / Gluconeogenesis - Metabacillus sediminis
KEGG pathway msee00010
Class: Metabolism > Carbohydrate metabolism

[Modules complete in this genome]
Glycolysis, core module involving three-carbon compounds (M00002)
Gluconeogenesis, oxaloacetate => fructose-6P (M00003)
Glycolysis (Embden-Meyerhof pathway), glucose => pyruvate (M00001)
